AGORA2 Rodentibacter pneumotropicus DSM 21403: Cholesterol metabolism
Organism: Rodentibacter pneumotropicus DSM 21403
4 reactions and 3 genes.

- Dimethylallyl diphosphate + Isopentenyl diphosphate => Geranyl diphosphate + Diphosphate in the cytosol. Dimethylallyltranstransferase (EC 2.5.1.1), encoded by unknown genes and A3GE_RS0106035 and A3GE_RS0101630.
- Geranyl diphosphate + Isopentenyl diphosphate => Farnesyl diphosphate + Diphosphate in the cytosol. Geranyltranstransferase (EC 2.5.1.10), encoded by A3GE_RS0101630 and A3GE_RS0106035 and unknown genes.
- Farnesyl diphosphate + Isopentenyl diphosphate => 2-trans,6-trans,10-trans-geranylgeranyl diphosphate(3-) + Diphosphate in the cytosol. Farnesyltranstransferase (EC 2.5.1.29), encoded by A3GE_RS0106035.
- Farnesyl diphosphate + Isopentenyl diphosphate => Diphosphate + trans,trans,cis-Geranylgeranyl diphosphate in the cytosol. Farnesyltranstransferase (Trans, Trans, Cis-Geranylgeranyl Diphosphate-Generating) (EC 2.5.1.-), encoded by A3GE_RS0106805.

Genes: A3GE_RS0106035, A3GE_RS0101630, A3GE_RS0106805